# Thiamine metabolism - Rhizobium rosettiformans
KEGG pathway rros00730
Organism: Rhizobium rosettiformans (Prokaryotes > Bacteria > Alphaproteobacteria > Rhizobium)
Genes are placed on KEGG's reference pathway by orthology. The organism may not use every step.
Class: Metabolism > Metabolism of cofactors and vitamins

## Thiamine biosynthesis, prokaryotes, AIR (+ DXP/glycine) => TMP/TPP (module M00895, partly present)
1) Sulfur-carrier protein => Adenylyl-[sulfur-carrier protein]. Reaction R07459. No gene is listed for this step.
2) Adenylyl-[sulfur-carrier protein] => Thiocarboxy-[sulfur-carrier protein]. Reaction R07461. No gene is listed for this step.
3) New starting compound: Glycine => Iminoglycine. Glycine + Oxygen <=> Iminoglycine + Hydrogen peroxide (R07463, EC 1.4.3.19). Catalysed by glycine oxidase: thiO (D4A92_05720), D4A92_21135.
4) 1-Deoxy-D-xylulose 5-phosphate + Iminoglycine + Thiocarboxy-[sulfur-carrier protein] => 2-[(2R,5Z)-2-Carboxy-4-methylthiazol-5(2H)-ylidene]ethyl phosphate. 1-Deoxy-D-xylulose 5-phosphate + Iminoglycine + Thiocarboxy-[sulfur-carrier protein] <=> 2-[(2R,5Z)-2-Carboxy-4-methylthiazol-5(2H)-ylidene]ethyl phosphate + Sulfur-carrier protein + 2 H2O (R10247, EC 2.8.1.10). Catalysed by thiazole synthase: D4A92_05730.
5) 2-[(2R,5Z)-2-Carboxy-4-methylthiazol-5(2H)-ylidene]ethyl phosphate => 2-(2-Carboxy-4-methylthiazol-5-yl)ethyl phosphate. Reaction R09977. No gene is listed for this step.
6) New starting compound: Aminoimidazole ribotide => 4-Amino-2-methyl-5-(phosphooxymethyl)pyrimidine. Aminoimidazole ribotide + S-Adenosyl-L-methionine <=> 4-Amino-2-methyl-5-(phosphooxymethyl)pyrimidine + 5'-Deoxyadenosine + L-Methionine + Formate + CO (R03472, EC 4.1.99.17). Catalysed by phosphomethylpyrimidine synthase: thiC (D4A92_05715).
7) 4-Amino-2-methyl-5-(phosphooxymethyl)pyrimidine => 4-Amino-5-hydroxymethyl-2-methylpyrimidine diphosphate. ATP + 4-Amino-2-methyl-5-(phosphooxymethyl)pyrimidine <=> ADP + 4-Amino-5-hydroxymethyl-2-methylpyrimidine diphosphate (R04509, EC 2.7.4.7). Catalysed by hydroxymethylpyrimidine/phosphomethylpyrimidine kinase: thiD (D4A92_08420).
8) 4-Amino-5-hydroxymethyl-2-methylpyrimidine diphosphate + 2-(2-Carboxy-4-methylthiazol-5-yl)ethyl phosphate => Thiamin monophosphate. 4-Amino-5-hydroxymethyl-2-methylpyrimidine diphosphate + 2-(2-Carboxy-4-methylthiazol-5-yl)ethyl phosphate <=> Thiamin monophosphate + Diphosphate + CO2 (R10712, EC 2.5.1.3). Catalysed by thiamine-phosphate pyrophosphorylase: D4A92_00860, D4A92_05735.
9) Thiamin monophosphate => Thiamin diphosphate. Reaction R00617. No gene is listed for this step.

## Thiamine salvage pathway, HMP/HET => TMP (module M00899, partly present)
1) 5-(2-Hydroxyethyl)-4-methylthiazole => 4-Methyl-5-(2-phosphooxyethyl)thiazole. Reaction R04448. No gene is listed for this step.
2) New starting compound: 4-Amino-5-hydroxymethyl-2-methylpyrimidine => 4-Amino-2-methyl-5-(phosphooxymethyl)pyrimidine. ATP + 4-Amino-5-hydroxymethyl-2-methylpyrimidine <=> ADP + 4-Amino-2-methyl-5-(phosphooxymethyl)pyrimidine (R03471, EC 2.7.1.49). Catalysed by hydroxymethylpyrimidine/phosphomethylpyrimidine kinase: thiD.
3) 4-Amino-2-methyl-5-(phosphooxymethyl)pyrimidine => 4-Amino-5-hydroxymethyl-2-methylpyrimidine diphosphate. Reaction R04509 (thiD), as in step 7 of module M00895.
4) 4-Amino-5-hydroxymethyl-2-methylpyrimidine diphosphate + 4-Methyl-5-(2-phosphooxyethyl)thiazole => Thiamin monophosphate. 4-Amino-5-hydroxymethyl-2-methylpyrimidine diphosphate + 4-Methyl-5-(2-phosphooxyethyl)thiazole <=> Diphosphate + Thiamin monophosphate (R03223, EC 2.5.1.3). Catalysed by thiamine-phosphate pyrophosphorylase: D4A92_00860, D4A92_05735.

## Further reactions
* Thiamin monophosphate => Thiamine. Thiamin monophosphate + H2O <=> Thiamine + Orthophosphate (R02135, EC 3.1.3.100). Catalysed by ribosome biogenesis GTPase / thiamine phosphate phosphatase: rsgA (D4A92_08100).
* Thiamine => Thiamin diphosphate. ATP + Thiamine <=> AMP + Thiamin diphosphate (R00619, EC 2.7.6.2). Catalysed by thiamine pyrophosphokinase: D4A92_05465.
* Thiamin diphosphate => Thiamin monophosphate. Thiamin diphosphate + H2O <=> Thiamin monophosphate + Orthophosphate (R00615, EC 3.6.1.-). Catalysed by ribosome biogenesis GTPase / thiamine phosphate phosphatase: rsgA.
* Thiamin diphosphate => Thiamin triphosphate. Thiamin diphosphate + ADP <=> Thiamin triphosphate + AMP (R11319, EC 2.7.4.3). Catalysed by adenylate kinase: D4A92_15800, D4A92_24130.
* D-Glyceraldehyde 3-phosphate + Pyruvate => 1-Deoxy-D-xylulose 5-phosphate. Pyruvate + D-Glyceraldehyde 3-phosphate <=> 1-Deoxy-D-xylulose 5-phosphate + CO2 (R05636, EC 2.2.1.7). Catalysed by 1-deoxy-D-xylulose-5-phosphate synthase: D4A92_02795, D4A92_12110.
* [Enzyme]-cysteine + L-Cysteine => [Enzyme]-S-sulfanylcysteine. [Enzyme]-cysteine + L-Cysteine <=> [Enzyme]-S-sulfanylcysteine + L-Alanine (R07460, EC 2.8.1.7). Catalysed by cysteine desulfurase: D4A92_16360.

## Compounds on the reference map, across all species
NAD+; Pyridoxal phosphate; Pyruvate; Glycine; Thiamin diphosphate; L-Tyrosine; L-Cysteine; D-Glyceraldehyde 3-phosphate; Thiamine; Thiamin monophosphate; 4-Amino-5-hydroxymethyl-2-methylpyrimidine; Thiamine acetic acid; Thiamin triphosphate; Aminoimidazole ribotide; 5-(2-Hydroxyethyl)-4-methylthiazole; 4-Methyl-5-(2-phosphooxyethyl)thiazole; 4-Amino-2-methyl-5-(phosphooxymethyl)pyrimidine; 4-Amino-5-hydroxymethyl-2-methylpyrimidine diphosphate; Thiamine aldehyde; 1-Deoxy-D-xylulose 5-phosphate; Iminoglycine; Sulfur-carrier protein; [Enzyme]-cysteine; [Enzyme]-S-sulfanylcysteine; Adenylyl-[sulfur-carrier protein]; Thiocarboxy-[sulfur-carrier protein]; N-Formyl-4-amino-5-aminomethyl-2-methylpyrimidine; 2-[(2R,5Z)-2-Carboxy-4-methylthiazol-5(2H)-ylidene]ethyl phosphate; 2-(2-Carboxy-4-methylthiazol-5-yl)ethyl phosphate; 4-Amino-5-aminomethyl-2-methylpyrimidine; ADP-5-ethyl-4-methylthiazole-2-carboxylate

## Related pathways
* Glycolysis / Gluconeogenesis; Purine metabolism; Glycine, serine and threonine metabolism; Cysteine and methionine metabolism; Phenylalanine, tyrosine and tryptophan biosynthesis; Vitamin B6 metabolism
